Citric Acid Cycle in Neomegalonema perideroedes DSM 15528
Subsystem of EMBL GEMs Neomegalonema perideroedes DSM 15528, a genome-scale metabolic model of Neomegalonema perideroedes DSM 15528. It holds 10 reactions and 10 genes.
The model file names no subsystems; reactions are grouped by the subsystem or pathway that their identifiers have in BiGG, VMH, KEGG or MetaCyc, so a group may be only a fragment of its pathway.

1. Oxoglutarate dehydrogenase (dihydrolipoamide S-succinyltransferase), EC 2.3.1.61
   CoA + S Succinyldihydrolipoamide → Succinyl-CoA + Dihydrolipoamide  (cytosol)
   Genes: WP_018631939.1

2. Succinyl-CoA synthetase (ADP-forming), EC 6.2.1.5
   ATP + CoA + Succinate ⇌ ADP + Phosphate + Succinyl-CoA  (cytosol)
   Genes: WP_018631936.1 and WP_018631937.1

3. Fumarase, EC 4.2.1.2
   Fumarate + H2O ⇌ L-Malate  (cytosol)
   Genes: WP_018633280.1

4. Malate dehydrogenase, EC 1.1.1.37
   L-Malate + NAD+ ⇌ H+ + NADH + Oxaloacetate  (cytosol)
   Genes: WP_018631935.1

5. Citrate synthase, EC 2.3.3.3
   Acetyl-CoA + H2O + Oxaloacetate → Citrate + CoA + H+  (cytosol)
   Genes: WP_018632472.1

6. Aconitase, EC 4.2.1.3
   Citrate ⇌ Isocitrate  (cytosol)
   Genes: WP_018632388.1 or WP_018634374.1

7. Aconitase (half-reaction B, Isocitrate hydro-lyase), EC 4.2.1.3
   Cis-Aconitate + H2O ⇌ Isocitrate  (cytosol)
   Genes: WP_018632388.1 or WP_018634374.1

8. Isocitrate dehydrogenase (NADP), EC 1.1.1.42
   Isocitrate + NADP+ ⇌ 2-Oxoglutarate + CO2 + NADPH  (cytosol)
   Genes: WP_018631946.1

9. Aconitase (half-reaction A, Citrate hydro-lyase), EC 4.2.1.3
   Citrate ⇌ Cis-Aconitate + H2O  (cytosol)
   Genes: WP_018632388.1 or WP_018634374.1

10. Citrate lyase, EC 4.1.3.6
   Citrate → Acetate + Oxaloacetate  (cytosol)
   Genes: WP_018633472.1

Genes: WP_018632388.1, WP_018634374.1, WP_018631939.1, WP_018633472.1, WP_018632472.1, WP_018633280.1, WP_018631946.1, WP_018631935.1, WP_018631936.1, WP_018631937.1